Histidine biosynthesis in Thalassotalea crassostreae LPB0090

Genome GCF_001831495.1 (Gammaproteobacteria); 10 of 11 orthologous groups present.

- PrsA, Phosphoribosylpyrophosphate synthetase (COG0462; EC 2.7.6.1): LT090_RS06270 (WP_089152991.1, 315 aa)
- HisG, ATP phosphoribosyltransferase (COG0040; EC 2.4.2.17): LT090_RS10560 (WP_068547134.1, 301 aa)
- HisI2, Phosphoribosyl-ATP pyrophosphohydrolase (COG0140; EC 3.6.1.31): LT090_RS10595 (WP_068547141.1, 205 aa)
- HisI1, Phosphoribosyl-AMP cyclohydrolase (COG0139; EC 3.5.4.19): LT090_RS10595 (WP_068547141.1, 205 aa)
- HisA, Phosphoribosylformimino-5-aminoimidazole carboxamide ribonucleotide (ProFAR) isomerase (COG0106; EC 5.3.1.16): LT090_RS10585 (WP_068547139.1, 245 aa)
- HisF, Imidazole glycerol-phosphate, synthase subunit (COG0107; EC 4.3.2.10): LT090_RS10590 (WP_068547140.1, 257 aa)
- HisH, Imidazole glycerol-phosphate synthase, glutamine amidotransferase subunit (COG0118; EC 4.3.2.10): LT090_RS10580 (WP_068547138.1, 223 aa)
- HisB2, Imidazole glycerol-phosphate dehydratase (COG0131; EC 4.2.1.19): LT090_RS10575 (WP_068547137.1, 360 aa)
- HisB1/GmhB, Histidinol phosphatase, HAD superfamily (COG0241; EC 3.1.3.15): LT090_RS05450 (WP_068546858.1, 177 aa), LT090_RS10575 (WP_068547137.1, 360 aa)
- HisD, Histidinol dehydrogenase (COG0141; EC 1.1.1.23): LT090_RS10565 (WP_068547135.1, 430 aa)
Not found in this genome: HIS2 (COG1387)
